DUMP biosynthesis in Aspergillus neoniger CBS 115656

Class: Pyrimidine metabolism. Proteins placed by automatic annotation (unreviewed entries).

Sub-pathway: dUMP from dCTP (dUTP route)
Step 2 of 2: dUTP diphosphatase (EC 3.6.1.23). Genes: BO87DRAFT_374442 (A0A318YQZ5)
  dUTP + H2O = dUMP + diphosphate + H(+) [RHEA:10248]
